Pathway: Lysine degradation - Pseudomonas fakonensis
KEGG pathway pfak00310
Organism: Pseudomonas fakonensis (Prokaryotes > Bacteria > other Gammaproteobacteria > Pseudomonas)
The steps and any description are KEGG's general ones. This genome's genes are matched to them by orthology.
Class: Metabolism > Amino acid metabolism

[Lysine degradation, bacteria, L-lysine => glutarate => succinate/acetyl-CoA (module M00957, complete in this genome)]
(1) L-Lysine => 5-Aminopentanamide. L-Lysine + Oxygen <=> 5-Aminopentanamide + CO2 + H2O (R00449, EC 1.13.12.2). Catalysed by lysine 2-monooxygenase: KSS94_02185.
(2) 5-Aminopentanamide => 5-Aminopentanoate. 5-Aminopentanamide + H2O <=> 5-Aminopentanoate + Ammonia (R02273, EC 3.5.1.30). Catalysed by 5-aminopentanamidase: KSS94_02180.
(3) 5-Aminopentanoate <=> 5-Oxopentanoate. 5-Aminopentanoate + 2-Oxoglutarate <=> 5-Oxopentanoate + L-Glutamate (R02274, EC 2.6.1.48). Catalysed by 5-aminovalerate/4-aminobutyrate aminotransferase: gabT (KSS94_25935).
(4) 5-Oxopentanoate <=> Glutarate. 5-Oxopentanoate + NAD+ + H2O <=> Glutarate + NADH + H+ (R02401, EC 1.2.1.20). Catalysed by succinate-semialdehyde dehydrogenase / glutarate-semialdehyde dehydrogenase: gabD (KSS94_25940).
(5) Glutarate + 2-Oxoglutarate => (S)-2-Hydroxyglutarate + Succinate. Reaction R12216. No gene is listed for this step.
(6) (S)-2-Hydroxyglutarate => 2-Oxoglutarate. Reaction R12217. No gene is listed for this step.
(7) From the product of step 4: Glutarate => Glutaryl-CoA. Glutarate + Succinyl-CoA <=> Glutaryl-CoA + Succinate (R13035, EC 2.8.3.-). Catalysed by glutaryl-CoA transferase: KSS94_00570.
(8) Glutaryl-CoA => Crotonoyl-CoA. Glutaryl-CoA + Electron-transferring flavoprotein <=> Crotonoyl-CoA + Reduced electron-transferring flavoprotein + CO2 (R02488, EC 1.3.8.6). Catalysed by glutaryl-CoA dehydrogenase: KSS94_00565.
(9) Crotonoyl-CoA => (S)-3-Hydroxybutanoyl-CoA. (S)-3-Hydroxybutanoyl-CoA <=> Crotonoyl-CoA + H2O (R03026, EC 4.2.1.17). Catalysed by enoyl-CoA hydratase: KSS94_17835; 3-hydroxyacyl-CoA dehydrogenase / enoyl-CoA hydratase / 3-hydroxybutyryl-CoA epimerase / enoyl-CoA isomerase: fadB (KSS94_08520).
(10) (S)-3-Hydroxybutanoyl-CoA <=> Acetoacetyl-CoA. (S)-3-Hydroxybutanoyl-CoA + NAD+ <=> Acetoacetyl-CoA + NADH + H+ (R01975, EC 1.1.1.35). Catalysed by 3-hydroxyacyl-CoA dehydrogenase / enoyl-CoA hydratase / 3-hydroxybutyryl-CoA epimerase / enoyl-CoA isomerase: fadB.
(11) Acetoacetyl-CoA => Acetyl-CoA. 2 Acetyl-CoA <=> CoA + Acetoacetyl-CoA (R00238, EC 2.3.1.9). Catalysed by acetyl-CoA C-acetyltransferase: KSS94_23710, KSS94_04245, KSS94_13335, KSS94_17845.

[Lysine degradation, bacteria, L-lysine => D-lysine => succinate (module M00960, partly present)]
(1) L-Lysine <=> D-Lysine. Reaction R00460. No gene is listed for this step.
(2) D-Lysine <=> 6-Amino-2-oxohexanoate (R13034). Catalysed by D-lysine oxidase: KSS94_14755.
(3) 6-Amino-2-oxohexanoate => Delta1-Piperideine-2-carboxylate. 6-Amino-2-oxohexanoate <=> Delta1-Piperideine-2-carboxylate + H2O (R04175). Non-enzymatic.
(4) Delta1-Piperideine-2-carboxylate => L-Pipecolate. L-Pipecolate + NADP+ <=> Delta1-Piperideine-2-carboxylate + NADPH + H+ (R02203, EC 1.5.1.21). Catalysed by delta1-piperideine-2-carboxylate reductase: KSS94_14750.
(5) L-Pipecolate => (S)-2,3,4,5-Tetrahydropyridine-2-carboxylate. (S)-2,3,4,5-Tetrahydropyridine-2-carboxylate <=> L-Pipecolate (R08414). Catalysed by L-pipecolate oxidase: KSS94_26355.
(6) (S)-2,3,4,5-Tetrahydropyridine-2-carboxylate => L-2-Aminoadipate 6-semialdehyde. Reaction R02317. No gene is listed for this step.
(7) L-2-Aminoadipate 6-semialdehyde <=> L-2-Aminoadipate (R13037). Catalysed by L-aminoadipate-semialdehyde dehydrogenase: KSS94_26360.
(8) L-2-Aminoadipate <=> 2-Oxoadipate. L-2-Aminoadipate + 2-Oxoglutarate <=> 2-Oxoadipate + L-Glutamate (R01939, EC 2.6.1.39). Catalysed by 2-aminoadipate transaminase: KSS94_17475.
(9) 2-Oxoadipate => (R)-2-Hydroxyglutarate. 2-Oxoadipate + Oxygen <=> (R)-2-Hydroxyglutarate + CO2 (R13011, EC 1.13.11.93). Catalysed by 2-oxoadipate dioxygenase/decarboxylase: KSS94_26370.
(10) (R)-2-Hydroxyglutarate <=> 2-Oxoglutarate (R13036, EC 1.1.-.-). Catalysed by (R)-2-hydroxyglutarate dehydrogenase: KSS94_19595.
(11) 2-Oxoglutarate => Succinate. Reaction R12216. No gene is listed for this step.

[Further reactions]
* [Dihydrolipoyllysine-residue succinyltransferase] S-glutaryldihydrolipoyllysine => Glutaryl-CoA. Glutaryl-CoA + Enzyme N6-(dihydrolipoyl)lysine <=> CoA + [Dihydrolipoyllysine-residue succinyltransferase] S-glutaryldihydrolipoyllysine (R02571, EC 2.3.1.61). Catalysed by 2-oxoglutarate dehydrogenase E2 component (dihydrolipoamide succinyltransferase): odhB (KSS94_18250).
* Enzyme N6-(dihydrolipoyl)lysine => Enzyme N6-(lipoyl)lysine. Enzyme N6-(dihydrolipoyl)lysine + NAD+ <=> Enzyme N6-(lipoyl)lysine + NADH + H+ (R07618, EC 1.8.1.4). Catalysed by dihydrolipoyl dehydrogenase: lpdA (KSS94_26935), lpdA (KSS94_18245), lpdA (KSS94_19420).
* 5-Aminopentanal => 5-Aminopentanoate. 5-Aminopentanal + NAD+ + H2O <=> 5-Aminopentanoate + NADH + H+ (R12215, EC 1.2.1.19). Catalysed by aminobutyraldehyde dehydrogenase: KSS94_21230, KSS94_21255.

[Compounds on the reference map, across all species]
Acetyl-CoA; 2-Oxoglutarate; Glycine; Succinate; L-Lysine; Thiamin diphosphate; Butanoyl-CoA; Acetoacetate; 2-Oxoadipate; Acetoacetyl-CoA; L-Pipecolate; 5-Aminopentanoate; N6-(L-1,3-Dicarboxypropyl)-L-lysine; (S)-2,3,4,5-Tetrahydropyridine-2-carboxylate; Carnitine; Glutarate; Glutaryl-CoA; D-Lysine; Crotonoyl-CoA; L-2-Aminoadipate; 5-Aminopentanamide; (R)-2-Hydroxyglutarate; (3S)-3,6-Diaminohexanoate; (S)-3-Hydroxybutanoyl-CoA; 4-Trimethylammoniobutanal; 4-Trimethylammoniobutanoate; (3S,5S)-3,5-Diaminohexanoate; Procollagen 5-hydroxy-L-lysine; (3S)-3-Hydroxy-N6,N6,N6-trimethyl-L-lysine; Cadaverine; Protein lysine; N6-Acetyl-L-lysine; 5-Acetamidopentanoate; (S)-2-Hydroxyglutarate; 6-Amino-2-oxohexanoate; 5-Oxopentanoate; 5-Phosphooxy-L-lysine; (S)-5-Amino-3-oxohexanoic acid; N6,N6,N6-Trimethyl-L-lysine; D-Lysopine; L-2-Aminoadipate 6-semialdehyde; Delta1-Piperideine-2-carboxylate; 5-(D-Galactosyloxy)-L-lysine-procollagen; (2R,5S)-2,5-Diaminohexanoate; L-3-Aminobutyryl-CoA; Protein N6-methyl-L-lysine; Protein N6,N6-dimethyl-L-lysine; Protein N6,N6,N6-trimethyl-L-lysine; 6-Acetamido-2-oxohexanoate; 2-Amino-5-oxohexanoate; [Dihydrolipoyllysine-residue succinyltransferase] S-glutaryldihydrolipoyllysine; 5-Aminopentanal; Enzyme N6-(lipoyl)lysine; Enzyme N6-(dihydrolipoyl)lysine; L-Hydroxylysine; 4-Carboxy-1-hydroxybutyryl-ThPP

[Modules complete in this genome]
* Lysine degradation, bacteria, L-lysine => glutarate => succinate/acetyl-CoA (M00957)

[Related pathways]
* Citrate cycle (TCA cycle); Lysine biosynthesis; Biotin metabolism
